Organism: Paracoccus isoporae. Proteins placed by automatic annotation (unreviewed entries).

Sub-pathway: pyridoxal 5'-phosphate from pyridoxine 5'-phosphate
Step 1 of 1: pyridoxal 5'-phosphate synthase (EC 1.4.3.5). Genes: pdxH (SAMN05421538_102468, A0A1G6XRX4)
  pyridoxine 5'-phosphate + O2 = pyridoxal 5'-phosphate + H2O2 [RHEA:15149]
  pyridoxamine 5'-phosphate + O2 + H2O = pyridoxal 5'-phosphate + H2O2 + NH4(+) [RHEA:15817]

Pathway: pyridoxal 5'-phosphate salvage (cofactor metabolism) in Paracoccus isoporae.
